Organism: Piaya cayana. Proteins placed by automatic annotation (unreviewed entries).

Other members. Genes: Cyp7a1 (PIACAY_R07626, A0A850XAF0)

Pathway: bile acid biosynthesis (lipid metabolism) in Piaya cayana.
